MapMan bin: Protein modification > glycosylation > N-linked glycosylation > dolichol-phosphate biosynthesis > cis-prenyltransferase (LEW1)
Species: Oryza sativa Japonica Group
Database: MapMan bin assignment (MapMan store resource 541)
Identifier: 18.1.1.1.3
Parent bin: Protein modification > glycosylation > N-linked glycosylation > dolichol-phosphate biosynthesis

Genes assigned to this bin (2):
- LOC4328624 (uncharacterized LOC4328624)
- LOC4331944 (uncharacterized LOC4331944)
